A KEGG organism pathway
Organism: Bifidobacterium choerinum (Prokaryotes > Bacteria > Actinomycetota > Bifidobacterium)
Genes are placed on KEGG's reference pathway by orthology. The organism may not use every step.

[Reactions]
UDP-glucose <=> UDP-glucuronate. UDP-glucose + H2O + 2 NAD+ <=> UDP-glucuronate + 2 NADH + 2 H+ (R00286, EC 1.1.1.22). Catalysed by UDPglucose 6-dehydrogenase: BcFMB_01075.
D-Xylulose <=> D-Xylulose 5-phosphate. ATP + D-Xylulose <=> ADP + D-Xylulose 5-phosphate (R01639, EC 2.7.1.17). Catalysed by xylulokinase: BcFMB_04965.
D-Glucose 1-phosphate => UDP-glucose. UTP + D-Glucose 1-phosphate <=> Diphosphate + UDP-glucose (R00289, EC 2.7.7.9). Catalysed by UTP--glucose-1-phosphate uridylyltransferase: BcFMB_07360.
D-Xylose <=> D-Xylulose (R01432, EC 5.3.1.5). Catalysed by xylose isomerase: BcFMB_04960.
D-Ribulose 5-phosphate <=> D-Xylulose 5-phosphate (R01529, EC 5.1.3.1). Catalysed by ribulose-phosphate 3-epimerase: BcFMB_07445.

Name of this pathway: Pentose and glucuronate interconversions - Bifidobacterium choerinum
KEGG pathway bcho00040
Class: Metabolism > Carbohydrate metabolism
